Pentose phosphate pathway in Slackia heliotrinireducens DSM 20476

Genome GCF_000023885.1 (Actinomycetota); 4 of 8 orthologous groups present.

- Pgl, 6-phosphogluconolactonase (COG0363; EC 3.1.1.31): SHEL_RS00085 (WP_012797203.1, 258 aa)
- Rpe, Ribulose-5-phosphate 3-epimerase (COG0036; EC 5.1.3.1): SHEL_RS04865 (WP_012798134.1, 231 aa)
- RpiB, Ribose 5-phosphate isomerase B (COG0698; EC 5.3.1.6): SHEL_RS10575 (WP_012799266.1, 146 aa)
- TalB, Transaldolase (COG0176; EC 2.2.1.2): SHEL_RS11625 (WP_012799477.1, 226 aa)
Not found in this genome: Zwf (COG0364), Gnd (COG0362), RpiA (COG0120), TktA (COG0021)
